Guanine degradation in Ancylobacter aquaticus

Class: Purine metabolism. Proteins placed by automatic annotation (unreviewed entries).

Sub-pathway: xanthine from guanine
Step 1 of 1: guanine deaminase (EC 3.5.4.3). Genes: EV667_3637 (A0A4R1HSH4)
  guanine + H2O + H(+) = xanthine + NH4(+) [RHEA:14665]
